Pathway: Pantothenate and CoA biosynthesis - Enterobacter pseudoroggenkampii
KEGG pathway epu00770
Organism: Enterobacter pseudoroggenkampii (Prokaryotes > Bacteria > Enterobacteria > Enterobacter)
Derived from the reference map by orthology, which does not show that the pathway is active here.
Class: Metabolism > Metabolism of cofactors and vitamins

Pantothenate biosynthesis, valine/L-aspartate => pantothenate (module M00119, complete in this genome):
(1) L-Valine <=> 3-Methyl-2-oxobutanoic acid. L-Valine + 2-Oxoglutarate <=> 3-Methyl-2-oxobutanoic acid + L-Glutamate (R01214, EC 2.6.1.42). Catalysed by branched-chain amino acid aminotransferase: ilvE (QVH39_22465).
(2) 3-Methyl-2-oxobutanoic acid => 2-Dehydropantoate. 5,10-Methylenetetrahydrofolate + 3-Methyl-2-oxobutanoic acid + H2O <=> Tetrahydrofolate + 2-Dehydropantoate (R01226, EC 2.1.2.11). Catalysed by 3-methyl-2-oxobutanoate hydroxymethyltransferase: panB (QVH39_03825).
(3) 2-Dehydropantoate <=> (R)-Pantoate. (R)-Pantoate + NADP+ <=> 2-Dehydropantoate + NADPH + H+ (R02472, EC 1.1.1.169). Catalysed by 2-dehydropantoate 2-reductase: panE (QVH39_04805), QVH39_05515.
(4) New starting compound: L-Aspartate => beta-Alanine. L-Aspartate <=> beta-Alanine + CO2 (R00489, EC 4.1.1.11). Catalysed by aspartate 1-decarboxylase: panD (QVH39_03815).
(5) (R)-Pantoate + beta-Alanine => Pantothenate. ATP + (R)-Pantoate + beta-Alanine <=> AMP + Diphosphate + Pantothenate (R02473, EC 6.3.2.1). Catalysed by pantoate--beta-alanine ligase: panC (QVH39_03820).

Coenzyme A biosynthesis, pantothenate => CoA (module M00120, complete in this genome):
(1) Pantothenate => D-4'-Phosphopantothenate. ATP + Pantothenate <=> ADP + D-4'-Phosphopantothenate (R03018, EC 2.7.1.33). Catalysed by type I pantothenate kinase: coaA (QVH39_00985).
(2) D-4'-Phosphopantothenate => (R)-4'-Phosphopantothenoyl-L-cysteine. CTP + D-4'-Phosphopantothenate + L-Cysteine <=> CMP + Diphosphate + (R)-4'-Phosphopantothenoyl-L-cysteine (R04231, EC 6.3.2.5). Catalysed by phosphopantothenoylcysteine decarboxylase / phosphopantothenate---cysteine ligase: coaBC (QVH39_00480).
(3) (R)-4'-Phosphopantothenoyl-L-cysteine => Pantetheine 4'-phosphate. (R)-4'-Phosphopantothenoyl-L-cysteine <=> Pantetheine 4'-phosphate + CO2 (R03269, EC 4.1.1.36). Catalysed by phosphopantothenoylcysteine decarboxylase / phosphopantothenate---cysteine ligase: coaBC.
(4) Pantetheine 4'-phosphate <=> Dephospho-CoA. ATP + Pantetheine 4'-phosphate <=> Diphosphate + Dephospho-CoA (R03035, EC 2.7.7.3). Catalysed by pantetheine-phosphate adenylyltransferase: coaD (QVH39_00505).
(5) Dephospho-CoA => CoA. ATP + Dephospho-CoA <=> ADP + CoA (R00130, EC 2.7.1.24). Catalysed by dephospho-CoA kinase: coaE (QVH39_03620).

Further reactions:
* 3-Aminopropanal => beta-Alanine. 3-Aminopropanal + NAD+ + H2O <=> beta-Alanine + NADH + H+ (R00904, EC 1.2.1.3). Catalysed by aldehyde dehydrogenase (NAD+): QVH39_02780.
* Pantetheine 4'-phosphate <=> Dephospho-CoA. Dephospho-CoA + H2O <=> Pantetheine 4'-phosphate + AMP (R03036, EC 3.6.1.9). Catalysed by nucleoside triphosphate diphosphatase: mazG (QVH39_18610).
* CoA + Apo-[acyl-carrier protein] => Acyl-carrier protein + Adenosine 3',5'-bisphosphate. CoA + Apo-[acyl-carrier protein] <=> Adenosine 3',5'-bisphosphate + Acyl-carrier protein (R01625, EC 2.7.8.7, 2.7.8.-). Catalysed by holo-[acyl-carrier protein] synthase: acpS (QVH39_17470); 4'-phosphopantetheinyl transferase: acpT (QVH39_21800).
* Acyl-carrier protein => Pantetheine 4'-phosphate + Apo-[acyl-carrier protein]. Acyl-carrier protein + H2O <=> Pantetheine 4'-phosphate + Apo-[acyl-carrier protein] (R01623, EC 3.1.4.14). Catalysed by acyl carrier protein phosphodiesterase: acpH (QVH39_04700).
* Pyruvate => (S)-2-Acetolactate. (S)-2-Acetolactate + CO2 <=> 2 Pyruvate (R00226, EC 2.2.1.6). Catalysed by acetolactate synthase I/II/III large subunit: ilvG (QVH39_22475), ilvB (QVH39_00170), ilvI (QVH39_03500), alsS (QVH39_05665); acetolactate synthase I/III small subunit: ilvN (QVH39_00175), ilvN (QVH39_03505); acetolactate synthase II small subunit: ilvM (QVH39_22470).
* (S)-2-Acetolactate => (R)-2,3-Dihydroxy-3-methylbutanoate. (R)-2,3-Dihydroxy-3-methylbutanoate + NADP+ <=> (S)-2-Acetolactate + NADPH + H+ (R04439, EC 1.1.1.86). Catalysed by ketol-acid reductoisomerase: ilvC (QVH39_22445).
* (R)-2,3-Dihydroxy-3-methylbutanoate => 3-Methyl-2-oxobutanoic acid. (R)-2,3-Dihydroxy-3-methylbutanoate <=> 3-Methyl-2-oxobutanoic acid + H2O (R04441, EC 4.2.1.9). Catalysed by dihydroxy-acid dehydratase: ilvD (QVH39_22460).
* 3-Ureidopropionate => beta-Alanine. 3-Ureidopropionate + H2O <=> beta-Alanine + CO2 + Ammonia (R00905, EC 3.5.1.6). Catalysed by beta-ureidopropionase / N-carbamoyl-L-amino-acid hydrolase: QVH39_12245.
* Pantetheine => Pantetheine 4'-phosphate. ATP + Pantetheine <=> ADP + Pantetheine 4'-phosphate (R02971, EC 2.7.1.33). Catalysed by type I pantothenate kinase: coaA.
* N-((R)-Pantothenoyl)-L-cysteine => (R)-4'-Phosphopantothenoyl-L-cysteine. ATP + N-((R)-Pantothenoyl)-L-cysteine <=> ADP + (R)-4'-Phosphopantothenoyl-L-cysteine (R04391, EC 2.7.1.33). Catalysed by type I pantothenate kinase: coaA.

Modules complete in this genome:
* Valine/isoleucine biosynthesis, pyruvate => valine / 2-oxobutanoate => isoleucine (M00019)
* Pantothenate biosynthesis, valine/L-aspartate => pantothenate (M00119)
* Coenzyme A biosynthesis, pantothenate => CoA (M00120)
